A KEGG organism pathway
Organism: Salvia splendens (scarlet sage) (Eukaryotes > Plants > Eudicots > Mint family)
The steps and any description are KEGG's general ones. This genome's genes are matched to them by orthology.

## Reaction sequence 1
1) GTP => (8S)-3',8-Cyclo-7,8-dihydroguanosine 5'-triphosphate. GTP + S-Adenosyl-L-methionine + Reduced acceptor <=> (8S)-3',8-Cyclo-7,8-dihydroguanosine 5'-triphosphate + 5'-Deoxyadenosine + L-Methionine + Acceptor (R09394, EC 4.1.99.22). Catalysed by GTP 3',8-cyclase: 121775184, 121776367, 121805381, 121809390.
2) (8S)-3',8-Cyclo-7,8-dihydroguanosine 5'-triphosphate => Precursor Z. (8S)-3',8-Cyclo-7,8-dihydroguanosine 5'-triphosphate + H2O <=> Precursor Z + Diphosphate (R11372, EC 4.6.1.17). Catalysed by cyclic pyranopterin monophosphate synthase: 121768315.
3) Precursor Z => Molybdopterin. Precursor Z + 2 Thiocarboxy-[sulfur-carrier protein] <=> Molybdopterin + 2 Sulfur-carrier protein (R09395, EC 2.8.1.12). Catalysed by molybdopterin synthase catalytic subunit: 121740949, 121789837.
4) Molybdopterin => Adenylated molybdopterin. ATP + Molybdopterin <=> Diphosphate + Adenylated molybdopterin (R09726, EC 2.7.7.75). Catalysed by gephyrin: 121743248, 121810299.
5) Adenylated molybdopterin => Molybdoenzyme molybdenum cofactor. Adenylated molybdopterin + Molybdate <=> Molybdoenzyme molybdenum cofactor + AMP + H2O (R09735, EC 2.10.1.1). Catalysed by gephyrin: 121743248, 121810299.

## Reaction sequence 2 (genes listed for only part of it)
1) GTP => Formamidopyrimidine nucleoside triphosphate. GTP + H2O <=> Formamidopyrimidine nucleoside triphosphate (R00428, EC 3.5.4.16). Catalysed by GTP cyclohydrolase IA: 121742157, 121743441, 121745016, 121761478, 121763012, 121765714.
2) Formamidopyrimidine nucleoside triphosphate => 2,5-Diaminopyrimidine nucleoside triphosphate. Formamidopyrimidine nucleoside triphosphate + H2O <=> 2,5-Diaminopyrimidine nucleoside triphosphate + Formate (R05046, EC 3.5.4.16). Catalysed by GTP cyclohydrolase IA: 121742157, 121743441, 121745016, 121761478, 121763012, 121765714.
3) 2,5-Diaminopyrimidine nucleoside triphosphate <=> 2,5-Diamino-6-(5'-triphosphoryl-3',4'-trihydroxy-2'-oxopentyl)-amino-4-oxopyrimidine (R05048, EC 3.5.4.16). Catalysed by GTP cyclohydrolase IA: 121742157, 121743441, 121745016, 121761478, 121763012, 121765714.
4) 2,5-Diamino-6-(5'-triphosphoryl-3',4'-trihydroxy-2'-oxopentyl)-amino-4-oxopyrimidine => 7,8-Dihydroneopterin 3'-triphosphate. 7,8-Dihydroneopterin 3'-triphosphate + H2O <=> 2,5-Diamino-6-(5'-triphosphoryl-3',4'-trihydroxy-2'-oxopentyl)-amino-4-oxopyrimidine (R04639, EC 3.5.4.16). Catalysed by GTP cyclohydrolase IA: 121742157, 121743441, 121745016, 121761478, 121763012, 121765714.
5) 7,8-Dihydroneopterin 3'-triphosphate => Dihydroneopterin phosphate. Reaction R04638. No gene is listed for this step.
6) Dihydroneopterin phosphate => 7,8-Dihydroneopterin. Reaction R04621. No gene is listed for this step.
7) 7,8-Dihydroneopterin => 6-(Hydroxymethyl)-7,8-dihydropterin. 7,8-Dihydroneopterin <=> Glycolaldehyde + 6-(Hydroxymethyl)-7,8-dihydropterin (R03504, EC 4.1.2.25). Catalysed by 7,8-dihydroneopterin aldolase/epimerase/oxygenase: 121755797, 121759060.
8) 6-(Hydroxymethyl)-7,8-dihydropterin => 6-Hydroxymethyl-7,8-dihydropterin diphosphate. ATP + 6-(Hydroxymethyl)-7,8-dihydropterin <=> AMP + 6-Hydroxymethyl-7,8-dihydropterin diphosphate (R03503, EC 2.7.6.3). Catalysed by 2-amino-4-hydroxy-6-hydroxymethyldihydropteridine diphosphokinase / dihydropteroate synthase: 121794908.
9) From the product of step 7: 6-(Hydroxymethyl)-7,8-dihydropterin => Dihydropteroate. 6-(Hydroxymethyl)-7,8-dihydropterin + 4-Aminobenzoate <=> Dihydropteroate + H2O (R03066, EC 2.5.1.15). Catalysed by 2-amino-4-hydroxy-6-hydroxymethyldihydropteridine diphosphokinase / dihydropteroate synthase: 121794908.
10) From the product of step 8: 6-Hydroxymethyl-7,8-dihydropterin diphosphate => Dihydropteroate. 6-Hydroxymethyl-7,8-dihydropterin diphosphate + 4-Aminobenzoate <=> Diphosphate + Dihydropteroate (R03067, EC 2.5.1.15). Catalysed by 2-amino-4-hydroxy-6-hydroxymethyldihydropteridine diphosphokinase / dihydropteroate synthase: 121794908.
11) Dihydropteroate => Dihydrofolate. ATP + Dihydropteroate + L-Glutamate <=> ADP + Orthophosphate + Dihydrofolate (R02237, EC 6.3.2.12, 6.3.2.17). Catalysed by folylpolyglutamate synthase: 121742413, 121745191, 121748591, 121751777, 121761126; dihydrofolate synthase: 121794663, 121799883.
12) Dihydrofolate <=> Tetrahydrofolate. Tetrahydrofolate + NAD+ <=> Dihydrofolate + NADH + H+ (R00936, EC 1.5.1.3). Catalysed by dihydrofolate reductase / thymidylate synthase: 121753989, 121758822. Alternatively: Tetrahydrofolate + NADP+ <=> Dihydrofolate + NADPH + H+ (R00939, EC 1.5.1.3). Catalysed by dihydrofolate reductase / thymidylate synthase: 121753989, 121758822.

## Further reactions
- GTP => 2,5-Diamino-6-(5-phospho-D-ribosylamino)pyrimidin-4(3H)-one. GTP + 4 H2O <=> Formate + 2,5-Diamino-6-(5-phospho-D-ribosylamino)pyrimidin-4(3H)-one + 2 Orthophosphate (R00425, EC 3.5.4.25). Catalysed by 3,4-dihydroxy 2-butanone 4-phosphate synthase / GTP cyclohydrolase II: 121742244, 121742529, GCH (121755899), 121757195, 121805684, 121806714.
- 7,8-Dihydroneopterin => 7,8-Dihydroxanthopterin. 7,8-Dihydroneopterin + Oxygen <=> 7,8-Dihydroxanthopterin + Formate + Glycolaldehyde (R11037, EC 1.13.11.81). Catalysed by 7,8-dihydroneopterin aldolase/epimerase/oxygenase: 121755797, 121759060.
- 7,8-Dihydroneopterin <=> 7,8-Dihydromonapterin (R11073, EC 5.1.99.8). Catalysed by 7,8-dihydroneopterin aldolase/epimerase/oxygenase: 121755797, 121759060.
- Dihydrofolate <=> Folate. Dihydrofolate + NAD+ <=> Folate + NADH + H+ (R02235, EC 1.5.1.3). Catalysed by dihydrofolate reductase / thymidylate synthase: 121753989, 121758822.
- Folate => Tetrahydrofolate. Tetrahydrofolate + 2 NAD+ <=> Folate + 2 NADH + 2 H+ (R00937, EC 1.5.1.3). Catalysed by dihydrofolate reductase / thymidylate synthase: 121753989, 121758822.
- Tetrahydrofolate <=> THF-L-glutamate. ATP + Tetrahydrofolate + L-Glutamate <=> ADP + Orthophosphate + THF-L-glutamate (R00942, EC 6.3.2.17). Catalysed by folylpolyglutamate synthase: 121742413, 121745191, 121748591, 121751777, 121761126.
- Folate => Tetrahydrofolate. Tetrahydrofolate + 2 NADP+ <=> Folate + 2 NADPH + 2 H+ (R00940, EC 1.5.1.3). Catalysed by dihydrofolate reductase / thymidylate synthase: 121753989, 121758822.
- Dihydrofolate <=> Folate. Dihydrofolate + NADP+ <=> Folate + NADPH + H+ (R02236, EC 1.5.1.3). Catalysed by dihydrofolate reductase / thymidylate synthase: 121753989, 121758822.
- 6-Pyruvoyltetrahydropterin => 6-Lactoyl-5,6,7,8-tetrahydropterin. 6-Lactoyl-5,6,7,8-tetrahydropterin + NADP+ <=> 6-Pyruvoyltetrahydropterin + NADPH + H+ (R04285, EC 1.1.1.184). Catalysed by carbonyl reductase 1: 121740804, 121746225, 121774579, 121774683, 121776992, 121779618, 121781911, 121788314, 121805066.
- 4a-Hydroxytetrahydrobiopterin => Dihydrobiopterin. 4a-Hydroxytetrahydrobiopterin <=> Dihydrobiopterin + H2O (R04734, EC 4.2.1.96). Catalysed by 4a-hydroxytetrahydrobiopterin dehydratase: 121743349, 121802288, 121808209.
- Sepiapterin => 7,8-Dihydrobiopterin. 7,8-Dihydrobiopterin + NADP+ <=> Sepiapterin + NADPH + H+ (R02975, EC 1.1.1.184). Catalysed by carbonyl reductase 1: 121740804, 121746225, 121774579, 121774683, 121776992, 121779618, 121781911, 121788314, 121805066.
- Molybdoenzyme molybdenum cofactor => Thio-molybdenum cofactor. Molybdoenzyme molybdenum cofactor + L-Cysteine + Reduced acceptor + H+ <=> Thio-molybdenum cofactor + L-Alanine + H2O + Acceptor (R11583, EC 2.8.1.9). Catalysed by molybdenum cofactor sulfurtransferase: 121755847, 121759606.
- Chorismate => 4-Amino-4-deoxychorismate. Chorismate + L-Glutamine <=> 4-Amino-4-deoxychorismate + L-Glutamate (R01716, EC 2.6.1.85). Catalysed by para-aminobenzoate synthetase: 121762099, 121765518.
- 4-Amino-4-deoxychorismate => 4-Aminobenzoate. 4-Amino-4-deoxychorismate <=> 4-Aminobenzoate + Pyruvate (R05553, EC 4.1.3.38). Catalysed by 4-amino-4-deoxychorismate lyase: 121751553, 121785032, 121805019, 121808556.
- THF-polyglutamate <=> THF-polyglutamate. ATP + THF-polyglutamate(n) + L-Glutamate <=> ADP + Orthophosphate + THF-polyglutamate(n+1) (R04241, EC 6.3.2.17). Catalysed by folylpolyglutamate synthase: 121742413, 121745191, 121748591, 121751777, 121761126.
- THF-polyglutamate => Tetrahydrofolate. THF-polyglutamate + (n-1) H2O <=> Tetrahydrofolate + (n-1) L-Glutamate (R04242, EC 3.4.19.9). Catalysed by gamma-glutamyl hydrolase: 121783415, 121784903.

The pathway described above: Folate biosynthesis - Salvia splendens (scarlet sage)
KEGG pathway sspl00790
Class: Metabolism > Metabolism of cofactors and vitamins

## Modules complete in this genome
- Molybdenum cofactor biosynthesis, GTP => molybdenum cofactor (M00880)
